ATP-dependent chromatin remodeling - Solanum tuberosum (potato)
KEGG pathway sot03082
Organism: Solanum tuberosum (potato) (Eukaryotes > Plants > Eudicots > Nightshade family)
Projected from a reference pathway through KEGG orthologs, so not all of it need apply to this organism.
Class: Genetic Information Processing > Chromosome

Genes
* 102599561: putative chromatin-remodeling complex ATPase chain [K11654; EC 5.6.2.-]
* 102580212: putative chromatin-remodeling complex ATPase chain [K11654; EC 5.6.2.-]
* 102603585: DNA polymerase epsilon subunit 3 [K02326; EC 2.7.7.7]
* 102593580: WD-40 repeat-containing protein MSI1 [K10752]
* 102599978: WD-40 repeat-containing protein MSI2-like [K10752]
* 102588976: WD-40 repeat-containing protein MSI4-like [K10752]
* 102597405: WD-40 repeat-containing protein MSI4-like [K10752]
* 102605901: protein CHROMATIN REMODELING 4-like [K11642; EC 5.6.2.-]
* 102597816: CHD3-type chromatin-remodeling factor PICKLE-like [K11643; EC 5.6.2.-]
* 102578233: CHD3-type chromatin-remodeling factor PICKLE [K11643; EC 5.6.2.-]
* 102598312: helicase protein MOM1-like [K11643; EC 5.6.2.-]
* 102587267: histone deacetylase 6-like [K06067; EC 3.5.1.98]
* 102606021: histone deacetylase 19 [K06067; EC 3.5.1.98]
* 102596222: histone deacetylase 9 [K06067; EC 3.5.1.98]
* 102605718: histone deacetylase 6 [K06067; EC 3.5.1.98]
* 102602770: ATP-dependent helicase BRM [K11647; EC 5.6.2.-]
* 102584822: chromatin structure-remodeling complex protein BSH-like [K11648]
* 102582388: chromatin structure-remodeling complex protein BSH [K11648]
* 102584029: SWI/SNF complex subunit SWI3B [K11649]
* 102582052: SWI/SNF complex subunit SWI3D [K11649]
* 102596754: SWI/SNF complex subunit SWI3A [K11649]
* 102579842: SWI/SNF complex subunit SWI3C [K11649]
* 102602635: SWI/SNF complex component SNF12 homolog [K11650]
* 102587176: SWI/SNF complex component SNF12 homolog [K11650]
* 102600647: actin-related protein 4 [K11340]
* 107061592: PH-interacting protein-like [K22184]
* 102600883: uncharacterized LOC102600883 [K22184]
* 102606294: uncharacterized LOC102606294 [K22184]
* 102592615: uncharacterized LOC102592615 [K22184]
* 102593931: DNA helicase INO80 [K11665; EC 5.6.2.-]
* 102580479: chromatin-remodeling complex subunit ies6 [K11667]
* 102602910: uncharacterized LOC102602910 [K11671]
* 102599895: ubiquitin carboxyl-terminal hydrolase isozyme L5 [K05610; EC 3.4.19.12]
* 102584723: ruvB-like protein 1 [K04499; EC 5.6.2.4]
* 102579037: ruvB-like protein 1 [K04499; EC 5.6.2.4]
* 102601112: ruvB-like 2 [K11338; EC 5.6.2.3]
* 102600555: actin-related protein 5 [K11672]
* 102601622: actin-related protein 9 [K11673]
* 102593766: protein PHOTOPERIOD-INDEPENDENT EARLY FLOWERING 1 [K11661; EC 5.6.2.-]
* 102592914: SWR1-complex protein 4 [K11324]
* 102605551: transcription initiation factor TFIID subunit 14b-like [K11341]
* 102586541: transcription initiation factor TFIID subunit 14b [K11341]
* 102593669: SWR1 complex subunit 2 [K11664]
* 102604745: probable histone H2A variant 1 [K11251]
* 102589745: histone H2A [K11251]
* 102590388: histone H2A [K11251]
* 102581303: probable histone H2A variant 3 [K11251]
* 102587010: histone H2A-like [K11251]
* 102598032: histone H2A.1 [K11251]
* 102597610: probable histone H2AXb [K11251]
* 102586233: histone H2A.6-like [K11251]
* 102591023: probable histone H2A variant 1 [K11251]
* 102603971: histone H2AX-like [K11251]
* 102592368: probable histone H2AXb [K11251]
* 102582157: probable histone H2A.1 [K11251]
* 102582468: histone H2A-beta, sperm-like [K11251]
* 102587542: histone H2AX-like [K11251]
* 102578715: probable histone H2A.3 [K11251]
* 102580348: probable histone H2A.3 [K11251]
* 102580684: probable histone H2A.3 [K11251]
* 102585721: histone H2A.6-like [K11251]
* 102591121: probable histone H2A.3 [K11251]
* 102596585: actin-related protein 6 [K11662]
* 102586227: SWR1 complex subunit 6 [K11663]
* 102588838: transformation/transcription domain-associated protein [K08874]
* 102602545: protein MRG1 [K11339]
* 102581078: protein MRG1-like [K11339]
* 102604592: uncharacterized LOC102604592 [K11322]
* 102600769: enhancer of polycomb-like protein 1 [K11322]
* 102599499: chromatin modification-related protein MEAF6-like [K11344]
* 102588268: chromatin modification-related protein MEAF6-like [K11344]
